1,4-dihydroxy-2-naphthoate biosynthesis in Actinomadura meyerae

Class: Quinol/quinone metabolism. Proteins placed by automatic annotation (unreviewed entries).

Sub-pathway: 1,4-dihydroxy-2-naphthoate from chorismate
Step 2 of 7: 2-succinyl-5-enolpyruvyl-6-hydroxy-3-cyclohexene-1-carboxylic-acid synthase (EC 2.2.1.9). Genes: menD (SAMN05443665_1013126, A0A239IXX5)
  isochorismate + 2-oxoglutarate + H(+) = 5-enolpyruvoyl-6-hydroxy-2-succinyl-cyclohex-3-ene-1-carboxylate + CO2 [RHEA:25593]
Step 4 of 7: o-succinylbenzoate synthase (EC 4.2.1.113). Genes: menC (SAMN05443665_1013127, A0A239J0T4)
  (1R,6R)-6-hydroxy-2-succinyl-cyclohexa-2,4-diene-1-carboxylate = 2-succinylbenzoate + H2O [RHEA:10196]
Step 6 of 7: 1,4-dihydroxy-2-naphthoyl-CoA synthase (EC 4.1.3.36). Genes: menB (SAMN05443665_1013128, A0A239IXN7)
  2-succinylbenzoyl-CoA + H(+) = 1,4-dihydroxy-2-naphthoyl-CoA + H2O [RHEA:26562]
